Organism: Paralysiella testudinis. Proteins placed by automatic annotation (unreviewed entries).

Sub-pathway: L-cysteine from L-serine
Step 1 of 2: serine O-acetyltransferase (EC 2.3.1.30). Genes: cysE (JQU52_02625, A0A892ZFV3)
  L-serine + acetyl-CoA = O-acetyl-L-serine + CoA [RHEA:24560]
Step 2 of 2: cysteine synthase (EC 2.5.1.47). Genes: cysK (JQU52_09365, A0A892ZDC5)
  O-acetyl-L-serine + hydrogen sulfide = L-cysteine + acetate [RHEA:14829]

Pathway: L-cysteine biosynthesis (amino-acid biosynthesis) in Paralysiella testudinis.
